CDP-diacylglycerol biosynthesis in Aliidiomarina shirensis

Class: Phospholipid metabolism. Proteins placed by automatic annotation (unreviewed entries).

Sub-pathway: CDP-diacylglycerol from sn-glycerol 3-phosphate
Step 1 of 3: glycerol-3-phosphate 1-O-acyltransferase (EC 2.3.1.15). Genes: plsB (CWE13_07010, A0A432WV98)
  sn-glycerol 3-phosphate + an acyl-CoA = a 1-acyl-sn-glycero-3-phosphate + CoA [RHEA:15325]
Step 2 of 3: 1-acylglycerol-3-phosphate O-acyltransferase (EC 2.3.1.51). Genes: CWE13_12100 (A0A432WKW2)
  a 1-acyl-sn-glycero-3-phosphate + an acyl-CoA = a 1,2-diacyl-sn-glycero-3-phosphate + CoA [RHEA:19709]
Step 3 of 3: phosphatidate cytidylyltransferase (EC 2.7.7.41). Genes: CWE13_00715 (A0A432WWU7)
  a 1,2-diacyl-sn-glycero-3-phosphate + CTP + H(+) = a CDP-1,2-diacyl-sn-glycerol + diphosphate [RHEA:16229]
